Organism: Peribacillus loiseleuriae. Proteins placed by automatic annotation (unreviewed entries).

Sub-pathway: L-glutamate from N-formimidoyl-L-glutamate (hydrolase route)
Step 1 of 1: formimidoylglutamase (EC 3.5.3.8). Genes: hutG (AC625_04195, A0A0K9H052)
  N-formimidoyl-L-glutamate + H2O = formamide + L-glutamate [RHEA:22492]

Pathway: L-histidine degradation into L-glutamate (amino-acid degradation) in Peribacillus loiseleuriae.
